# Base excision repair - Candidatus Phytoplasma australiense
KEGG pathway pal03410
Organism: Candidatus Phytoplasma australiense (Prokaryotes > Bacteria > Mycoplasmatota > Phytoplasma)
Genes are placed on KEGG's reference pathway by orthology. The organism may not use every step.
Class: Genetic Information Processing > Replication and repair

Genes:
ung (PA0521): Uracil-DNA glycosylase [K03648; EC 3.2.2.27]
mutM (PA0823): Formamidopyrimidine-DNA glycosylase [K10563; EC 3.2.2.23, 4.2.99.18]
ligA (PA0770): NAD-dependent DNA ligase [K01972; EC 6.5.1.2]
